Cyanoamino acid metabolism - Lentilactobacillus parabuchneri
KEGG pathway lpar00460
Organism: Lentilactobacillus parabuchneri (Prokaryotes > Bacteria > Bacilli > Lentilactobacillus)
The steps and any description are KEGG's general ones. This genome's genes are matched to them by orthology.
Class: Metabolism > Metabolism of other amino acids

[Reactions]
  L-Asparagine => L-Aspartate. L-Asparagine + H2O <=> L-Aspartate + Ammonia (R00485, EC 3.5.1.1). Catalysed by L-asparaginase: FAM21731_01445.
  Dhurrin => (S)-4-Hydroxymandelonitrile. Dhurrin + H2O <=> (S)-4-Hydroxymandelonitrile + beta-D-Glucose (R10035, EC 3.2.1.21). Catalysed by beta-glucosidase: FAM21731_01066.
  Glycine <=> L-Serine. 5,10-Methylenetetrahydrofolate + Glycine + H2O <=> Tetrahydrofolate + L-Serine (R00945, EC 2.1.2.1). Catalysed by glycine hydroxymethyltransferase: FAM21731_00035.
  Prunasin => Mandelonitrile. Prunasin + H2O <=> Mandelonitrile + D-Glucose (R02558, EC 3.2.1.21). Catalysed by beta-glucosidase: FAM21731_01066.
  Amygdalin => Prunasin. Prunasin + D-Glucose <=> Amygdalin + H2O (R02985, EC 3.2.1.21). Catalysed by beta-glucosidase: FAM21731_01066.
  Lotaustralin => (2R)-2-Hydroxy-2-methylbutanenitrile. Lotaustralin + H2O <=> (2R)-2-Hydroxy-2-methylbutanenitrile + beta-D-Glucose (R10039, EC 3.2.1.21). Catalysed by beta-glucosidase: FAM21731_01066.
  Linamarin => Acetone cyanohydrin. Linamarin + H2O <=> Acetone cyanohydrin + beta-D-Glucose (R10040, EC 3.2.1.21). Catalysed by beta-glucosidase: FAM21731_01066.
